Biosynthesis of vancomycin group antibiotics - Acidisarcina polymorpha
KEGG pathway abas01055
Organism: Acidisarcina polymorpha (Prokaryotes > Bacteria > Acidobacteriota > Acidisarcina)
Derived from the reference map by orthology, which does not show that the pathway is active here.
Class: Metabolism > Metabolism of terpenoids and polyketides

## Reactions
dTDP-glucose => dTDP-4-oxo-6-deoxy-D-glucose. dTDP-glucose <=> dTDP-4-oxo-6-deoxy-D-glucose + H2O (R06513, EC 4.2.1.46). Catalysed by dTDP-glucose 4,6-dehydratase: ACPOL_5968, ACPOL_3649.
(S)-4-Hydroxymandelate => 4-Hydroxyphenylglyoxylate. (S)-4-Hydroxymandelate + Oxygen <=> 4-Hydroxyphenylglyoxylate + Hydrogen peroxide (R06633, EC 1.1.3.46). Catalysed by 4-hydroxymandelate oxidase: ACPOL_6814.
